One subsystem of KBase model GCF_000812185.1, a genome-scale metabolic model of Candidatus Nitrosopelagicus brevis: 10 reactions and 9 genes.
The model file names no subsystems; reactions are grouped by the subsystem or pathway that their identifiers have in BiGG, VMH, KEGG or MetaCyc, so a group may be only a fragment of its pathway.

- ATP + L-Aspartate + Citrulline ⇌ PPi + AMP + 2 H+ + L-Argininosuccinate in the cytosol. L-Citrulline:L-aspartate ligase (AMP-forming) (EC 6.3.4.5), encoded by T478_RS05105.
- L-Argininosuccinate ⇌ L-Arginine + Fumarate in the cytosol. 2-(Nomega-L-arginino)succinate arginine-lyase (fumarate-forming) (EC 4.3.2.1), encoded by argH [T478_RS05830].
- L-Aspartate ⇌ NH3 + Fumarate in the cytosol. L-Aspartate ammonia-lyase (EC 3.5.1.38, 4.3.1.1), encoded by T478_RS05035.
- H2O + ATP + L-Aspartate + L-Glutamine → PPi + AMP + L-Glutamate + 2 H+ + L-Asparagine in the cytosol. L-aspartate:L-glutamine amido-ligase (AMP-forming) (EC 6.3.5.4), encoded by T478_RS03995 and T478_RS00660 and T478_RS01600.
- L-Glutamine + D-fructose-6-phosphate ⇌ L-Glutamate + D-Glucosamine phosphate in the cytosol. L-glutamine:D-fructose-6-phosphate isomerase (deaminating) (EC 2.6.1.16), encoded by glmS [T478_RS01260].
- H2O + NAD + L-Glutamate ⇌ NADH + NH3 + 2-Oxoglutarate + H+ in the cytosol. L-Glutamate:NAD+ oxidoreductase (deaminating) (EC 1.4.1.2, 1.4.1.3, 1.4.1.4), encoded by T478_RS05195.
- H2O + NADP + L-Glutamate ⇌ NADPH + NH3 + 2-Oxoglutarate + H+ in the cytosol. L-Glutamate:NADP+ oxidoreductase (deaminating) (EC 1.4.1.3, 1.4.1.4), encoded by T478_RS05195.
- ATP + NH3 + L-Glutamate → ADP + Phosphate + L-Glutamine + H+ in the cytosol. L-Glutamate:ammonia ligase (ADP-forming) (EC 6.3.1.2), encoded by glnA [T478_RS07270].
- NADH + L-Glutamate + H+ → 2 H2O + NAD + 1-Pyrroline-5-carboxylate in the cytosol. (S)-1-pyrroline-5-carboxylate:NAD+ oxidoreductase (EC 1.5.1.12), no gene assigned.
- Pyruvate + L-Glutamate → 2-Oxoglutarate + L-Alanine in the cytosol. L-Alanine:2-oxoglutarate aminotransferase (EC 2.6.1.2), no gene assigned.

Subsystem: Alanine, aspartate and glutamate metabolism